# Pentose and glucuronate interconversions - Bacillus rugosus
KEGG pathway bry00040
Organism: Bacillus rugosus (Prokaryotes > Bacteria > Bacilli > Bacillus)
The steps and any description are KEGG's general ones. This genome's genes are matched to them by orthology.
Class: Metabolism > Carbohydrate metabolism

## Galacturonate degradation, bacteria, galacturonate => pyruvate + glyceraldehyde-3P (module M00631, complete in this genome)
Step 1: D-Galacturonate <=> D-Tagaturonate (R01983, EC 5.3.1.12). Catalysed by glucuronate isomerase: uxaC (M0696_06725).
Step 2: D-Tagaturonate => D-Altronate. D-Altronate + NAD+ <=> D-Tagaturonate + NADH + H+ (R02555, EC 1.1.1.58). Catalysed by tagaturonate reductase: M0696_06765.
Step 3: D-Altronate => 2-Dehydro-3-deoxy-D-gluconate. D-Altronate <=> 2-Dehydro-3-deoxy-D-gluconate + H2O (R01540, EC 4.2.1.7). Catalysed by altronate hydrolase: M0696_06770.
Step 4: 2-Dehydro-3-deoxy-D-gluconate <=> 2-Dehydro-3-deoxy-6-phospho-D-gluconate. ATP + 2-Dehydro-3-deoxy-D-gluconate <=> ADP + 2-Dehydro-3-deoxy-6-phospho-D-gluconate (R01541, EC 2.7.1.45). Catalysed by 2-dehydro-3-deoxygluconokinase: kdgK (M0696_10900).
Step 5: 2-Dehydro-3-deoxy-6-phospho-D-gluconate <=> Pyruvate + D-Glyceraldehyde 3-phosphate. 2-Dehydro-3-deoxy-6-phospho-D-gluconate <=> D-Glyceraldehyde 3-phosphate + Pyruvate (R05605, EC 4.1.2.14). Catalysed by 2-dehydro-3-deoxyphosphogluconate aldolase / (4S)-4-hydroxy-2-oxoglutarate aldolase: eda (M0696_10895).

## Further reactions
* UDP-glucose <=> UDP-glucuronate. UDP-glucose + H2O + 2 NAD+ <=> UDP-glucuronate + 2 NADH + 2 H+ (R00286, EC 1.1.1.22). Catalysed by UDPglucose 6-dehydrogenase: tuaD (M0696_18010), uglF (M0696_18375), M0696_15395.
* Xylitol <=> D-Xylulose. Xylitol + NAD+ <=> D-Xylulose + NADH + H+ (R01896, EC 1.1.1.14). Catalysed by L-iditol 2-dehydrogenase: gutB (M0696_03460).
* D-Xylulose <=> D-Xylulose 5-phosphate. ATP + D-Xylulose <=> ADP + D-Xylulose 5-phosphate (R01639, EC 2.7.1.17). Catalysed by xylulokinase: xylB (M0696_09510).
* Digalacturonate => D-Galacturonate. Digalacturonate + H2O <=> 2 D-Galacturonate (R07413, EC 3.2.1.67). Catalysed by galacturan 1,4-alpha-galacturonidase: lplD (M0696_04100).
* D-Glucose 1-phosphate => UDP-glucose. UTP + D-Glucose 1-phosphate <=> Diphosphate + UDP-glucose (R00289, EC 2.7.7.9). Catalysed by UTP--glucose-1-phosphate uridylyltransferase: galU (M0696_09825), galU (M0696_18075), M0696_15390.
* D-Glucuronate <=> D-Fructuronate (R01482, EC 5.3.1.12). Catalysed by glucuronate isomerase: uxaC.
* D-Mannonate <=> 2-Dehydro-3-deoxy-D-gluconate. D-Mannonate <=> 2-Dehydro-3-deoxy-D-gluconate + H2O (R05606, EC 4.2.1.8). Catalysed by mannonate dehydratase: uxuA (M0696_06745).
* L-Xylulose <=> L-Xylulose 1-phosphate. ATP + L-Xylulose <=> ADP + L-Xylulose 1-phosphate (R01902, EC 2.7.1.5). Catalysed by rhamnulokinase: rhaB (M0696_15690).
* 2,5-Dioxopentanoate => 2-Oxoglutarate. 2,5-Dioxopentanoate + NAD+ + H2O <=> 2-Oxoglutarate + NADH + H+ (R11768, EC 1.2.1.-). Catalysed by alpha-ketoglutaric semialdehyde dehydrogenase: M0696_01455.
* D-Xylose <=> D-Xylulose (R01432, EC 5.3.1.5). Catalysed by xylose isomerase: xylA (M0696_09505).
* D-Xylulose <=> D-Lyxose (R01898, EC 5.3.1.15). Catalysed by D-lyxose ketol-isomerase: lyxE (M0696_02405).
* Pectate => 4-(4-Deoxy-alpha-D-gluc-4-enuronosyl)-D-galacturonate. Pectate <=> 4-(4-Deoxy-alpha-D-gluc-4-enuronosyl)-D-galacturonate + Pectate (R02361, EC 4.2.2.2). Catalysed by pectate lyase: M0696_04295; pectate lyase C: pelC (M0696_17695).
* 5-Dehydro-4-deoxy-D-glucuronate <=> (4S)-4,6-Dihydroxy-2,5-dioxohexanoate (R04383, EC 5.3.1.17). Catalysed by 4-deoxy-L-threo-5-hexosulose-uronate ketol-isomerase: kduI (M0696_10910).
* 2-Dehydro-3-deoxy-D-gluconate <=> (4S)-4,6-Dihydroxy-2,5-dioxohexanoate. 2-Dehydro-3-deoxy-D-gluconate + NAD+ <=> (4S)-4,6-Dihydroxy-2,5-dioxohexanoate + NADH + H+ (R01542, EC 1.1.1.127). Catalysed by 2-dehydro-3-deoxy-D-gluconate 5-dehydrogenase: kduD (M0696_10915).
* D-Ribulose 5-phosphate <=> D-Xylulose 5-phosphate (R01529, EC 5.1.3.1). Catalysed by ribulose-phosphate 3-epimerase: rpe (M0696_08575).
* D-Ribitol 5-phosphate <=> D-Ribulose 5-phosphate. D-Ribitol 5-phosphate + NADP+ <=> D-Ribulose 5-phosphate + NADPH + H+ (R01525, EC 1.1.1.405). Catalysed by ribitol-5-phosphate 2-dehydrogenase (NADP+): M0696_18135.
* D-Ribulose <=> D-Ribulose 5-phosphate. ATP + D-Ribulose <=> ADP + D-Ribulose 5-phosphate (R01526, EC 2.7.1.16). Catalysed by L-ribulokinase: araB (M0696_14425).
* L-Arabinose <=> L-Ribulose (R01761, EC 5.3.1.4). Catalysed by L-arabinose isomerase: araA (M0696_14430).
* L-Ribulose <=> L-Ribulose 5-phosphate. ATP + L-Ribulose <=> ADP + L-Ribulose 5-phosphate (R02439, EC 2.7.1.16). Catalysed by L-ribulokinase: araB.
* L-Ribulose 5-phosphate <=> D-Xylulose 5-phosphate (R05850, EC 5.1.3.4). Catalysed by L-ribulose-5-phosphate 4-epimerase: araD (M0696_14420).
* D-Ribitol 5-phosphate <=> CDP-ribitol. CTP + D-Ribitol 5-phosphate <=> Diphosphate + CDP-ribitol (R02921, EC 2.7.7.40). Catalysed by D-ribitol-5-phosphate cytidylyltransferase: M0696_18130.

## Modules complete in this genome
* Galacturonate degradation, bacteria, galacturonate => pyruvate + glyceraldehyde-3P (M00631)
